Menaquinone biosynthesis in Sodalis ligni

Class: Quinol/quinone metabolism. Proteins placed by automatic annotation (unreviewed entries).

Sub-pathway: menaquinol from 1,4-dihydroxy-2-naphthoate
Step 1 of 2: 1,4-dihydroxy-2-naphthoate polyprenyltransferase (EC 2.5.1.74). Genes: menA (EZJ58_3790, A0A4R1NDG4)
  an all-trans-polyprenyl diphosphate + 1,4-dihydroxy-2-naphthoate + H(+) = a 2-demethylmenaquinol + CO2 + diphosphate [RHEA:26478]
Step 2 of 2: demethylmenaquinone methyltransferase (EC 2.1.1.163); 2-methoxy-6-polyprenyl-1,4-benzoquinol methylase (EC 2.1.1.201). Genes: ubiE (EZJ58_3303, A0A4R1NCN5)
  a 2-demethylmenaquinol + S-adenosyl-L-methionine = a menaquinol + S-adenosyl-L-homocysteine + H(+) [RHEA:42640]
  a 2-methoxy-6-(all-trans-polyprenyl)benzene-1,4-diol + S-adenosyl-L-methionine = a 5-methoxy-2-methyl-3-(all-trans-polyprenyl)benzene-1,4-diol + S-adenosyl-L-homocysteine + H(+) [RHEA:28286]

Not placed at a step:
Member: o-succinylbenzoate synthase (EC 4.2.1.113). Genes: menC (EZJ58_5548, A0A4R1NHL2)
  (1R,6R)-6-hydroxy-2-succinyl-cyclohexa-2,4-diene-1-carboxylate = 2-succinylbenzoate + H2O [RHEA:10196]
Member: 2-succinyl-5-enolpyruvyl-6-hydroxy-3-cyclohexene-1-carboxylic-acid synthase (EC 2.2.1.9). Genes: menD (EZJ58_5545, A0A4R1NMI3)
  isochorismate + 2-oxoglutarate + H(+) = 5-enolpyruvoyl-6-hydroxy-2-succinyl-cyclohex-3-ene-1-carboxylate + CO2 [RHEA:25593]
Member: 2-succinyl-6-hydroxy-2,4-cyclohexadiene-1-carboxylate synthase (EC 4.2.99.20). Genes: menH (EZJ58_5546, A0A4R1NHW9)
  5-enolpyruvoyl-6-hydroxy-2-succinyl-cyclohex-3-ene-1-carboxylate = (1R,6R)-6-hydroxy-2-succinyl-cyclohexa-2,4-diene-1-carboxylate + pyruvate [RHEA:25597]
Member: 1,4-dihydroxy-2-naphthoyl-CoA synthase (EC 4.1.3.36). Genes: menB (EZJ58_5547, A0A4R1NI61)
  2-succinylbenzoyl-CoA + H(+) = 1,4-dihydroxy-2-naphthoyl-CoA + H2O [RHEA:26562]
